Organism: Eucalyptus grandis
Source: MapMan bin assignment (PLAZA 5.0)

Genes assigned to this bin (1):
- LOC104415696 (proteasome subunit beta type-5-B)

MapMan bin: Protein homeostasis > ubiquitin-proteasome system > 26S proteasome > 20S core particle > beta-type components > component beta type-5
Identifier: 19.2.5.1.2.5
Parent bin: Protein homeostasis > ubiquitin-proteasome system > 26S proteasome > 20S core particle > beta-type components
